Coenzyme F420 biosynthesis in Mycolicibacterium rutilum

Class: Cofactor biosynthesis. Proteins placed by automatic annotation (unreviewed entries).

Member: phosphoenolpyruvate guanylyltransferase (EC 2.7.7.105). Genes: fbiD (SAMN04489835_5062, A0A1H6LDM1)
  phosphoenolpyruvate + GTP + H(+) = enolpyruvoyl-2-diphospho-5'-guanosine + diphosphate [RHEA:30519]
